Regulon: Jcr4S00344.40 targets (part 1 of 3)
Species: Jatropha curcas
Database: PlantRegMap
Method: promoter scan with the factor's binding motif, no further support

Genes with the motif in their promoter (5450):
Jcr4S04095.20, Jcr4S00073.110, Jcr4S14402.10, Jcr4S01027.10, Jcr4S02253.50, Jcr4S25797.20, Jcr4S02291.30, Jcr4S27431.10, Jcr4S04933.30, Jcr4U37748.30, Jcr4S16706.40, Jcr4S10246.10, Jcr4U34306.10, Jcr4S05186.10, Jcr4S02734.70, Jcr4U32550.10, Jcr4S27610.10, Jcr4S02859.10, Jcr4S16763.10, Jcr4S25797.10, Jcr4S14479.10, Jcr4S00909.100, Jcr4S14864.20, Jcr4S05567.10, Jcr4S00021.140,
Jcr4S00725.30, Jcr4S08374.60, Jcr4S13148.10, Jcr4S06321.50, Jcr4U37557.10, Jcr4S08496.20, Jcr4S12750.20, Jcr4S24459.10, Jcr4S01856.10, Jcr4S25880.10, Jcr4S09576.50, Jcr4S01316.10, Jcr4S03019.60, Jcr4S23097.10, Jcr4S00933.10, Jcr4S01177.20, Jcr4S05593.40, Jcr4U31678.10, Jcr4S01961.20, Jcr4S27862.40, Jcr4S00709.30, Jcr4U28884.10, Jcr4S00528.50, Jcr4S02105.50, Jcr4S12723.10,
Jcr4S06703.50, Jcr4S01518.70, Jcr4S07351.30, Jcr4S13283.10, Jcr4S20415.20, Jcr4S01104.10, Jcr4S21576.30, Jcr4S05071.10, Jcr4S09066.10, Jcr4S04643.20, Jcr4S04707.20, Jcr4S16692.10, Jcr4S20117.20, Jcr4S01901.40, Jcr4S06475.10, Jcr4S25559.10, Jcr4S00131.150, Jcr4S02597.40, Jcr4S03432.20, Jcr4S00409.140, Jcr4S04387.10, Jcr4U31678.20, Jcr4S09420.10, Jcr4S11081.10, Jcr4S00609.100,
Jcr4S01312.40, Jcr4S05901.10, Jcr4S17798.10, Jcr4S02365.10, Jcr4U30897.10, Jcr4S01119.30, Jcr4S10259.20, Jcr4S00290.90, Jcr4S07220.20, Jcr4S08373.10, Jcr4S14993.10, Jcr4S02122.30, Jcr4S05156.10, Jcr4S03252.10, Jcr4S00024.130, Jcr4S25840.20, Jcr4S21000.20, Jcr4S15870.10, Jcr4S00277.30, Jcr4S00926.30, Jcr4U28830.10, Jcr4S06831.10, Jcr4S26169.20, Jcr4S00710.10, Jcr4S09905.20,
Jcr4U31036.20, Jcr4S11982.30, Jcr4U29031.20, Jcr4U31681.10, Jcr4S23381.10, Jcr4S02352.10, Jcr4S00150.150, Jcr4S10516.10, Jcr4S09659.30, Jcr4S01346.30, Jcr4S06725.30, Jcr4U29150.20, Jcr4U28840.10, Jcr4S00731.30, Jcr4S18231.10, Jcr4S26925.20, Jcr4S02373.60, Jcr4U33539.10, Jcr4S00137.140, Jcr4S00072.50, Jcr4S28323.10, Jcr4S02158.60, Jcr4S13883.20, Jcr4S00079.120, Jcr4S05600.20,
Jcr4S20172.10, Jcr4S21137.10, Jcr4S00027.160, Jcr4S09847.10, Jcr4S08422.20, Jcr4S16739.30, Jcr4S19765.10, Jcr4S04009.40, Jcr4S06413.10, Jcr4S05343.10, Jcr4S08203.40, Jcr4S08099.10, Jcr4S16099.20, Jcr4S10928.10, Jcr4U28937.10, Jcr4S04185.20, Jcr4S01354.70, Jcr4S01323.70, Jcr4U33337.10, Jcr4S01375.30, Jcr4S07459.20, Jcr4S13172.10, Jcr4S12990.10, Jcr4S09150.20, Jcr4S00003.330,
Jcr4S00002.240, Jcr4S03175.20, Jcr4S16011.10, Jcr4S00622.70, Jcr4S11061.10, Jcr4S00197.130, Jcr4U28903.20, Jcr4S03357.20, Jcr4U33497.10, Jcr4S01616.50, Jcr4S03310.10, Jcr4U34318.10, Jcr4S06028.10, Jcr4S02822.20, Jcr4S20675.10, Jcr4S16082.40, Jcr4S04920.10, Jcr4S00579.50, Jcr4S13395.10, Jcr4S21292.20, Jcr4S10091.10, Jcr4S00059.80, Jcr4S15569.10, Jcr4S00739.80, Jcr4S09721.20,
Jcr4S22227.10, Jcr4U33333.10, Jcr4S10244.10, Jcr4S09348.20, Jcr4S15341.10, Jcr4S25603.10, Jcr4S00431.20, Jcr4S02339.60, Jcr4S04233.20, Jcr4S01406.50, Jcr4S00312.100, Jcr4S02954.10, Jcr4S00738.30, Jcr4S00067.180, Jcr4S06256.40, Jcr4S05595.10, Jcr4U34092.10, Jcr4S04262.50, Jcr4S25330.10, Jcr4S00730.80, Jcr4S16670.20, Jcr4S13985.20, Jcr4S02735.20, Jcr4S27146.20, Jcr4S01773.30,
Jcr4S01398.40, Jcr4S08193.20, Jcr4S06595.20, Jcr4S17358.10, Jcr4S25865.20, Jcr4S00168.130, Jcr4S03784.20, Jcr4S13171.10, Jcr4U29583.10, Jcr4S10317.20, Jcr4S07823.20, Jcr4S08880.10, Jcr4S08692.20, Jcr4S12639.10, Jcr4S26199.10, Jcr4S02145.30, Jcr4S02156.30, Jcr4S00603.90, Jcr4S00913.40, Jcr4S00233.30, Jcr4S25493.10, Jcr4S03311.10, Jcr4S06706.30, Jcr4S27065.20, Jcr4U31546.10,
Jcr4S01536.70, Jcr4S13343.10, Jcr4S04128.20, Jcr4S19425.10, Jcr4S00683.20, Jcr4S13566.40, Jcr4S09181.10, Jcr4S01658.20, Jcr4U30192.10, Jcr4S00146.20, Jcr4S04264.30, Jcr4S00076.10, Jcr4S01774.70, Jcr4S00012.50, Jcr4S02519.10, Jcr4S16556.10, Jcr4U30973.10, Jcr4S09098.30, Jcr4S16605.10, Jcr4S07111.40, Jcr4S01406.60, Jcr4S05803.20, Jcr4S04854.10, Jcr4S00077.80, Jcr4S05805.20,
Jcr4S00074.70, Jcr4U29702.10, Jcr4S02070.20, Jcr4S13088.50, Jcr4S00914.40, Jcr4S16177.30, Jcr4S01099.10, Jcr4S04864.40, Jcr4S21026.20, Jcr4S27058.10, Jcr4S09551.10, Jcr4S00563.90, Jcr4S00326.80, Jcr4S21465.30, Jcr4S03099.10, Jcr4S11130.10, Jcr4S02247.20, Jcr4S00982.90, Jcr4S06797.10, Jcr4S01514.50, Jcr4S08551.10, Jcr4S04975.10, Jcr4S19865.10, Jcr4S00752.60, Jcr4S28536.30,
Jcr4S15989.10, Jcr4S18860.10, Jcr4S01666.120, Jcr4S24529.10, Jcr4S11951.20, Jcr4S01503.30, Jcr4S11719.20, Jcr4S20746.10, Jcr4S26735.10, Jcr4S01034.20, Jcr4S05251.10, Jcr4S15585.10, Jcr4S06378.50, Jcr4S09715.10, Jcr4S03201.20, Jcr4S00591.140, Jcr4S21462.30, Jcr4S04494.10, Jcr4S01017.70, Jcr4S04135.40, Jcr4S11091.40, Jcr4S00190.120, Jcr4S00359.20, Jcr4S00531.10, Jcr4S02992.40,
Jcr4S17880.10, Jcr4S00233.70, Jcr4S00156.110, Jcr4S02900.30, Jcr4S05411.40, Jcr4S01099.20, Jcr4S01018.20, Jcr4S11225.10, Jcr4S03995.30, Jcr4S07793.10, Jcr4S04483.20, Jcr4S01415.70, Jcr4S05824.20, Jcr4S07317.30, Jcr4S00851.50, Jcr4U31719.10, Jcr4S09802.20, Jcr4S00456.50, Jcr4S00596.10, Jcr4S04281.40, Jcr4S10865.10, Jcr4S00497.50, Jcr4S11857.10, Jcr4S09717.30, Jcr4S10807.20,
Jcr4S07480.60, Jcr4S07942.20, Jcr4U34936.20, Jcr4S12366.10, Jcr4S01272.30, Jcr4S04167.10, Jcr4U30893.10, Jcr4S11112.10, Jcr4S20289.30, Jcr4S04507.60, Jcr4S03384.60, Jcr4S12747.10, Jcr4S02840.40, Jcr4S11516.30, Jcr4S00098.160, Jcr4S04757.20, Jcr4S06475.20, Jcr4S18666.10, Jcr4U38046.10, Jcr4S00273.100, Jcr4S08322.20, Jcr4U29398.10, Jcr4U33392.10, Jcr4S05246.20, Jcr4S11042.30,
Jcr4S18581.10, Jcr4S05593.30, Jcr4S03126.10, Jcr4S07052.10, Jcr4S25398.10, Jcr4S02641.10, Jcr4S01954.70, Jcr4S03270.20, Jcr4S08270.10, Jcr4U34936.10, Jcr4S25740.10, Jcr4S04562.10, Jcr4S01562.50, Jcr4S28606.10, Jcr4S25977.10, Jcr4S12463.10, Jcr4S16566.20, Jcr4S00749.50, Jcr4S06250.20, Jcr4S13133.10, Jcr4S07221.30, Jcr4S07276.30, Jcr4U30993.20, Jcr4S14379.10, Jcr4S00409.60,
Jcr4S00829.20, Jcr4S21398.20, Jcr4U33530.10, Jcr4S00776.110, Jcr4S28564.20, Jcr4S12971.10, Jcr4S00058.10, Jcr4S01617.40, Jcr4S11647.10, Jcr4S00686.30, Jcr4S13174.10, Jcr4S02748.30, Jcr4S02041.30, Jcr4S00167.40, Jcr4S00139.160, Jcr4S07975.40, Jcr4S08370.20, Jcr4S07771.20, Jcr4S12180.10, Jcr4S05955.30, Jcr4S20200.20, Jcr4S27957.10, Jcr4S13876.10, Jcr4S03587.20, Jcr4U31130.10,
Jcr4S02464.60, Jcr4S25853.20, Jcr4S06252.30, Jcr4U29697.10, Jcr4S03569.40, Jcr4S04749.20, Jcr4S01329.30, Jcr4S01003.80, Jcr4S00236.70, Jcr4S08408.10, Jcr4S09630.30, Jcr4S00314.80, Jcr4U34643.10, Jcr4S00438.10, Jcr4S27876.30, Jcr4S02965.20, Jcr4S06822.10, Jcr4S04488.10, Jcr4S09535.10, Jcr4S06181.20, Jcr4S00573.40, Jcr4S09487.10, Jcr4U32172.10, Jcr4S00098.190, Jcr4S03289.50,
Jcr4S00591.90, Jcr4S00781.60, Jcr4S01503.80, Jcr4S15619.10, Jcr4S21302.30, Jcr4S00211.100, Jcr4S05523.30, Jcr4S26127.10, Jcr4S06258.80, Jcr4S02653.10, Jcr4U31066.20, Jcr4S13027.10, Jcr4S24641.10, Jcr4S05431.10, Jcr4S00003.430, Jcr4U30127.10, Jcr4S02801.20, Jcr4S07213.40, Jcr4S20522.20, Jcr4S04787.10, Jcr4S04918.10, Jcr4U29648.10, Jcr4S27020.10, Jcr4S18961.30, Jcr4S02700.20,
Jcr4S10803.20, Jcr4S20312.20, Jcr4S10823.20, Jcr4S15111.10, Jcr4S03081.20, Jcr4S20415.10, Jcr4S04878.50, Jcr4S16470.10, Jcr4S07338.10, Jcr4S03719.30, Jcr4S11886.30, Jcr4S18751.10, Jcr4S19814.20, Jcr4S07545.10, Jcr4S02201.20, Jcr4S00202.60, Jcr4S01379.20, Jcr4S02485.10, Jcr4S02288.50, Jcr4S09110.10, Jcr4S07681.10, Jcr4S05731.10, Jcr4S28058.20, Jcr4S00578.30, Jcr4S06915.20,
Jcr4S00691.20, Jcr4S01796.20, Jcr4S13697.30, Jcr4U37855.10, Jcr4S00724.70, Jcr4S13005.10, Jcr4S00139.60, Jcr4S03180.20, Jcr4S06025.30, Jcr4S21060.10, Jcr4S24719.20, Jcr4U33364.10, Jcr4S00733.70, Jcr4S03594.40, Jcr4S17847.10, Jcr4S04411.10, Jcr4S03988.20, Jcr4S02150.30, Jcr4S26892.10, Jcr4S28424.10, Jcr4S09122.50, Jcr4S01208.20, Jcr4S00072.30, Jcr4S11149.20, Jcr4S28459.30,
Jcr4U29353.30, Jcr4S27606.10, Jcr4S26469.20, Jcr4U35729.10, Jcr4S20317.10, Jcr4S00024.150, Jcr4S01180.70, Jcr4S11433.20, Jcr4S00090.90, Jcr4S22827.10, Jcr4S21215.10, Jcr4S08188.10, Jcr4S00593.140, Jcr4S24498.10, Jcr4S02325.70, Jcr4S00594.60, Jcr4S06329.10, Jcr4S03772.40, Jcr4S27783.20, Jcr4S26978.10, Jcr4S16951.20, Jcr4S09158.30, Jcr4S06348.50, Jcr4U34295.10, Jcr4S01184.10,
Jcr4S04178.30, Jcr4S08365.30, Jcr4S04415.30, Jcr4S08819.10, Jcr4S00866.70, Jcr4U30916.20, Jcr4S01936.70, Jcr4S01070.40, Jcr4S09363.20, Jcr4S23840.10, Jcr4S12852.10, Jcr4S00349.50, Jcr4S01509.70, Jcr4S00215.60, Jcr4S06068.40, Jcr4S06788.40, Jcr4S19982.40, Jcr4U34965.10, Jcr4S02827.10, Jcr4S02437.20, Jcr4S00064.140, Jcr4U30318.30, Jcr4S24198.10, Jcr4S26738.10, Jcr4S16390.20,
Jcr4S00976.40, Jcr4S02266.10, Jcr4S00100.220, Jcr4S15547.10, Jcr4S01880.80, Jcr4S00453.50, Jcr4S00367.50, Jcr4S01595.10, Jcr4S18464.10, Jcr4U34915.10, Jcr4S11311.10, Jcr4S05298.10, Jcr4S20685.20, Jcr4S11697.10, Jcr4S02828.30, Jcr4S20423.10, Jcr4S00961.50, Jcr4S00475.10, Jcr4S12783.10, Jcr4S09486.20, Jcr4S00360.10, Jcr4S23215.10, Jcr4S00707.90, Jcr4S10963.70, Jcr4S05937.50,
Jcr4U32484.10, Jcr4S24171.30, Jcr4S06184.10, Jcr4S14840.20, Jcr4S00494.10, Jcr4S03444.10, Jcr4S03413.10, Jcr4S00090.40, Jcr4S01816.40, Jcr4S01221.60, Jcr4S06637.20, Jcr4S20015.30, Jcr4S04804.50, Jcr4S16726.20, Jcr4S03546.60, Jcr4U29770.20, Jcr4S00155.100, Jcr4S09777.30, Jcr4U29528.10, Jcr4S09418.20, Jcr4S01116.30, Jcr4S00534.100, Jcr4S03043.40, Jcr4S04676.10, Jcr4S00112.40,
Jcr4S09423.20, Jcr4S11048.20, Jcr4S03190.20, Jcr4S00366.30, Jcr4S00065.190, Jcr4S00391.80, Jcr4S05657.30, Jcr4S20932.20, Jcr4S00960.50, Jcr4S23764.10, Jcr4S05574.10, Jcr4S00628.110, Jcr4S07981.50, Jcr4S00428.50, Jcr4S02650.60, Jcr4S05104.10, Jcr4S00129.60, Jcr4S00108.60, Jcr4U31851.20, Jcr4S00945.100, Jcr4S03044.70, Jcr4S07148.20, Jcr4S02923.10, Jcr4S27197.10, Jcr4U29651.10,
Jcr4S00374.50, Jcr4S01195.80, Jcr4S09631.20, Jcr4S25840.10, Jcr4S28469.10, Jcr4S00123.30, Jcr4S00449.20, Jcr4S00386.60, Jcr4S27977.10, Jcr4S00192.80, Jcr4S07702.20, Jcr4S02094.30, Jcr4S00216.10, Jcr4U28980.30, Jcr4S17944.20, Jcr4U30004.10, Jcr4S16560.50, Jcr4S02166.30, Jcr4S02543.30, Jcr4U31988.10, Jcr4S09209.30, Jcr4S00909.80, Jcr4S01029.30, Jcr4S00194.20, Jcr4U30642.10,
Jcr4S23518.10, Jcr4S26630.20, Jcr4S01429.90, Jcr4U31880.10, Jcr4S28085.10, Jcr4S21396.10, Jcr4S00008.180, Jcr4S04540.20, Jcr4S01618.10, Jcr4S00219.70, Jcr4U32659.10, Jcr4S00752.120, Jcr4S00328.30, Jcr4S00370.30, Jcr4S03869.20, Jcr4S02438.10, Jcr4S00379.100, Jcr4S02132.30, Jcr4U35091.10, Jcr4S10782.20, Jcr4S00574.110, Jcr4S08203.20, Jcr4S12978.20, Jcr4S13467.10, Jcr4S26922.20,
Jcr4S20288.10, Jcr4S03985.10, Jcr4S09392.10, Jcr4S02432.10, Jcr4S12966.20, Jcr4S01937.10, Jcr4S15889.20, Jcr4S26565.30, Jcr4S00091.80, Jcr4S23759.10, Jcr4S01849.10, Jcr4S13815.40, Jcr4S01676.50, Jcr4S07330.30, Jcr4S00593.20, Jcr4S09326.20, Jcr4S09864.10, Jcr4S20783.20, Jcr4S02667.20, Jcr4S06209.10, Jcr4S00014.110, Jcr4S07515.10, Jcr4S16945.10, Jcr4S13730.20, Jcr4S00039.40,
Jcr4S00171.30, Jcr4S08473.40, Jcr4S21583.10, Jcr4S07928.10, Jcr4S03866.10, Jcr4S21303.10, Jcr4S01527.10, Jcr4S02148.40, Jcr4S01941.40, Jcr4S14582.10, Jcr4S12974.10, Jcr4U28978.30, Jcr4U28941.10, Jcr4S12236.10, Jcr4S01281.70, Jcr4S03235.50, Jcr4S05082.10, Jcr4U30491.10, Jcr4S00208.220, Jcr4S07032.30, Jcr4S09390.20, Jcr4S05617.30, Jcr4S07494.60, Jcr4U31526.10, Jcr4U28875.20,
Jcr4S00100.150, Jcr4S09558.20, Jcr4S06315.40, Jcr4S09129.10, Jcr4U31212.10, Jcr4S25670.10, Jcr4S20042.10, Jcr4S26254.10, Jcr4S21269.20, Jcr4S00089.100, Jcr4S13209.20, Jcr4S05759.10, Jcr4S01151.60, Jcr4S11907.10, Jcr4S10660.10, Jcr4S02581.20, Jcr4S00004.130, Jcr4S20525.10, Jcr4S08310.10, Jcr4S20930.10, Jcr4S16328.10, Jcr4S00051.150, Jcr4S00514.100, Jcr4S00074.80, Jcr4S01989.40,
Jcr4U28928.10, Jcr4S00528.100, Jcr4U35136.10, Jcr4S06518.30, Jcr4S00138.60, Jcr4S06898.60, Jcr4S10025.20, Jcr4S07974.30, Jcr4S15807.40, Jcr4S09474.10, Jcr4S00002.340, Jcr4S03053.40, Jcr4S02744.70, Jcr4S00273.130, Jcr4S00446.60, Jcr4S00122.190, Jcr4S00067.30, Jcr4S09282.20, Jcr4S26796.30, Jcr4S01906.50, Jcr4S20945.20, Jcr4S08284.10, Jcr4S00190.130, Jcr4S01664.10, Jcr4S02674.60,
Jcr4S05811.70, Jcr4S23958.10, Jcr4S19776.10, Jcr4S00514.40, Jcr4S04163.20, Jcr4S03531.20, Jcr4S00329.60, Jcr4S13683.20, Jcr4S02320.40, Jcr4S03986.40, Jcr4S04296.30, Jcr4S15880.20, Jcr4S03684.40, Jcr4S09099.10, Jcr4S05522.50, Jcr4S08738.10, Jcr4S00606.30, Jcr4S26335.10, Jcr4S09150.10, Jcr4S26716.20, Jcr4S13570.10, Jcr4S21377.20, Jcr4S10119.10, Jcr4S20870.10, Jcr4S02423.20,
Jcr4S01495.10, Jcr4S09611.30, Jcr4S13738.20, Jcr4S28423.20, Jcr4S04081.30, Jcr4S06073.30, Jcr4S00822.20, Jcr4U30974.20, Jcr4U30304.10, Jcr4S00050.100, Jcr4S02703.20, Jcr4S23059.10, Jcr4S11606.50, Jcr4S17997.10, Jcr4S03412.10, Jcr4S05125.20, Jcr4S03478.50, Jcr4S23104.20, Jcr4U38716.10, Jcr4S02924.50, Jcr4U30573.10, Jcr4S20167.20, Jcr4S00007.280, Jcr4S02115.60, Jcr4S01003.90,
Jcr4S26546.10, Jcr4S28289.10, Jcr4S09101.10, Jcr4S00435.20, Jcr4S01220.20, Jcr4S01813.50, Jcr4S11610.20, Jcr4S16231.10, Jcr4S27268.10, Jcr4S01106.80, Jcr4U29370.10, Jcr4S08207.30, Jcr4S22927.10, Jcr4S26238.10, Jcr4S04879.10, Jcr4S10192.10, Jcr4S05205.10, Jcr4S04890.30, Jcr4S07060.30, Jcr4S00415.40, Jcr4S06987.20, Jcr4S04977.20, Jcr4S04633.10, Jcr4S01280.10, Jcr4S02869.50,
Jcr4S01322.70, Jcr4S00096.220, Jcr4S01323.30, Jcr4S00021.350, Jcr4S01631.10, Jcr4S01818.10, Jcr4S20015.20, Jcr4S25998.10, Jcr4S01585.20, Jcr4S01018.80, Jcr4S05775.50, Jcr4S03466.20, Jcr4U32635.10, Jcr4S01774.50, Jcr4S03078.20, Jcr4S06049.20, Jcr4S00863.40, Jcr4S01793.10, Jcr4S25931.20, Jcr4U33362.10, Jcr4U33421.10, Jcr4S02124.10, Jcr4S10340.10, Jcr4S00585.60, Jcr4S15729.10,
Jcr4S00349.80, Jcr4S11363.20, Jcr4S23724.10, Jcr4S03841.30, Jcr4S00809.70, Jcr4S09806.30, Jcr4S11405.20, Jcr4S16630.20, Jcr4U29443.20, Jcr4S06076.30, Jcr4S14237.10, Jcr4U31308.10, Jcr4S02593.70, Jcr4S16792.10, Jcr4S02595.10, Jcr4S03885.10, Jcr4S03019.30, Jcr4S02858.10, Jcr4S04462.70, Jcr4S14167.10, Jcr4S02249.30, Jcr4S13557.10, Jcr4S00154.30, Jcr4U33469.10, Jcr4S14679.10,
Jcr4S12123.10, Jcr4S10971.20, Jcr4S09717.20, Jcr4S20667.10, Jcr4S01187.40, Jcr4S03827.20, Jcr4U38100.10, Jcr4S01232.30, Jcr4S14369.40, Jcr4S16027.10, Jcr4S03171.20, Jcr4S01818.80, Jcr4S00470.80, Jcr4S26995.10, Jcr4S10002.10, Jcr4S02119.10, Jcr4S01062.30, Jcr4S05072.20, Jcr4S00576.30, Jcr4S00177.120, Jcr4S11147.20, Jcr4S02542.30, Jcr4S15149.10, Jcr4S00910.40, Jcr4U31229.20,
Jcr4S25441.20, Jcr4S00122.170, Jcr4S03094.40, Jcr4S00034.130, Jcr4S14002.10, Jcr4S11605.10, Jcr4S01111.70, Jcr4S08634.10, Jcr4S15325.20, Jcr4S06471.10, Jcr4U29029.20, Jcr4S07022.10, Jcr4S06238.30, Jcr4S08573.40, Jcr4S05622.30, Jcr4S05016.20, Jcr4S00077.140, Jcr4S02370.90, Jcr4S02733.20, Jcr4S02433.90, Jcr4S16898.20, Jcr4S00007.250, Jcr4U39087.10, Jcr4S16731.20, Jcr4S01104.130,
Jcr4S17857.10, Jcr4S00006.200, Jcr4S13591.10, Jcr4S02387.20, Jcr4U29105.10, Jcr4S16404.20, Jcr4S26678.20, Jcr4S13778.30, Jcr4S19371.10, Jcr4S03530.30, Jcr4S08218.20, Jcr4S02312.80, Jcr4U34299.10, Jcr4S02377.40, Jcr4S16547.10, Jcr4S20357.30, Jcr4U38190.10, Jcr4S27636.20, Jcr4S03252.20, Jcr4U33491.10, Jcr4S22524.10, Jcr4S01319.20, Jcr4S12667.20, Jcr4S26977.10, Jcr4S20098.30,
Jcr4S21344.40, Jcr4S08218.30, Jcr4S04027.80, Jcr4S16028.10, Jcr4S01099.30, Jcr4S13600.20, Jcr4S00210.50, Jcr4S03748.90, Jcr4S13749.10, Jcr4S01260.30, Jcr4S02169.40, Jcr4S09997.10, Jcr4S26516.10, Jcr4S00096.150, Jcr4S13182.20, Jcr4U28990.30, Jcr4S01880.30, Jcr4S05097.20, Jcr4S22751.10, Jcr4S13335.10, Jcr4S08262.10, Jcr4S12981.10, Jcr4S06639.20, Jcr4S16827.20, Jcr4U33736.10,
Jcr4S27091.10, Jcr4S15447.10, Jcr4S21388.20, Jcr4S27539.20, Jcr4S13058.10, Jcr4S00398.40, Jcr4S01177.10, Jcr4S01908.40, Jcr4S07647.20, Jcr4S16994.20, Jcr4S20794.20, Jcr4S10886.20, Jcr4S00739.30, Jcr4S20804.20, Jcr4S06631.10, Jcr4U37556.10, Jcr4U30631.10, Jcr4S00348.30, Jcr4S01431.110, Jcr4S11929.20, Jcr4S07282.50, Jcr4S11634.20, Jcr4S06082.20, Jcr4S03006.10, Jcr4S01905.40,
Jcr4U30335.10, Jcr4S00202.150, Jcr4S01222.40, Jcr4S00555.50, Jcr4S00643.10, Jcr4S01158.20, Jcr4S00297.80, Jcr4S03444.20, Jcr4S16005.10, Jcr4S01876.20, Jcr4U30584.10, Jcr4S00030.40, Jcr4S09279.30, Jcr4S15212.20, Jcr4S04563.20, Jcr4S25925.10, Jcr4S00320.120, Jcr4S00003.460, Jcr4S03900.30, Jcr4S01605.50, Jcr4S28526.30, Jcr4S20847.20, Jcr4S27978.10, Jcr4S01429.60, Jcr4S11673.20,
Jcr4S04676.20, Jcr4U30615.10, Jcr4S09294.30, Jcr4S22172.10, Jcr4S27965.10, Jcr4S09145.20, Jcr4S13811.20, Jcr4S14650.10, Jcr4S00379.140, Jcr4S13850.30, Jcr4S08331.50, Jcr4S07999.10, Jcr4S00303.30, Jcr4S27099.30, Jcr4S01797.20, Jcr4S00342.50, Jcr4S02497.60, Jcr4U31701.10, Jcr4S02106.40, Jcr4S03335.50, Jcr4S28306.10, Jcr4S03284.30, Jcr4S04426.30, Jcr4S00327.50, Jcr4S01633.10,
Jcr4U35437.10, Jcr4S03406.60, Jcr4S05620.10, Jcr4S00575.30, Jcr4S17036.10, Jcr4S06897.40, Jcr4S07682.50, Jcr4S19588.10, Jcr4S11495.20, Jcr4S00194.10, Jcr4S08314.30, Jcr4S00314.70, Jcr4S01952.30, Jcr4S08040.10, Jcr4S04777.10, Jcr4S04776.10, Jcr4S06045.50, Jcr4S02210.10, Jcr4S01269.70, Jcr4S02020.50, Jcr4S03640.10, Jcr4S16010.10, Jcr4S00788.110, Jcr4S05283.30, Jcr4U30174.10,
Jcr4S03959.50, Jcr4S00269.170, Jcr4S00055.50, Jcr4S08799.20, Jcr4S03243.10, Jcr4S01445.50, Jcr4S00449.60, Jcr4S06166.40, Jcr4S15974.30, Jcr4S02135.50, Jcr4S11788.20, Jcr4S05625.10, Jcr4U33859.10, Jcr4S01908.10, Jcr4S00186.30, Jcr4S15883.50, Jcr4U30932.10, Jcr4S03544.40, Jcr4U29443.30, Jcr4S28229.20, Jcr4S04785.20, Jcr4S00898.60, Jcr4S02325.100, Jcr4U31444.10, Jcr4U30683.10,
Jcr4S04286.10, Jcr4S00788.90, Jcr4S00377.20, Jcr4S00575.50, Jcr4S17623.10, Jcr4U31614.10, Jcr4S00842.20, Jcr4S11093.40, Jcr4S04722.30, Jcr4S12306.10, Jcr4S20189.20, Jcr4S00528.30, Jcr4S02480.20, Jcr4U34845.10, Jcr4S22171.20, Jcr4U33468.10, Jcr4S00028.190, Jcr4S10314.20, Jcr4S03753.10, Jcr4S03989.20, Jcr4S08504.10, Jcr4S13079.20, Jcr4U30270.10, Jcr4S04139.40, Jcr4S16375.10,
Jcr4S28039.10, Jcr4S06147.10, Jcr4S03998.20, Jcr4S06415.30, Jcr4S19792.20, Jcr4S02206.50, Jcr4S07267.40, Jcr4S00964.10, Jcr4S26786.30, Jcr4S01850.20, Jcr4S13352.20, Jcr4U30060.10, Jcr4S06965.10, Jcr4S07322.20, Jcr4S07809.10, Jcr4S11255.10, Jcr4S04033.40, Jcr4S01697.50, Jcr4S03701.20, Jcr4S04507.10, Jcr4S23363.10, Jcr4S27365.20, Jcr4U33415.10, Jcr4S01977.20, Jcr4S00682.40,
Jcr4S07226.20, Jcr4S03742.40, Jcr4S00680.90, Jcr4S00917.40, Jcr4S00899.70, Jcr4S15065.10, Jcr4S03944.20, Jcr4S27392.10, Jcr4S21508.20, Jcr4S13063.50, Jcr4S06721.10, Jcr4S01674.10, Jcr4S10428.20, Jcr4S00156.120, Jcr4S15884.10, Jcr4S12339.20, Jcr4U36492.10, Jcr4S09103.20, Jcr4S28536.10, Jcr4S28458.10, Jcr4S26942.20, Jcr4S11585.10, Jcr4S13545.20, Jcr4S01077.10, Jcr4S02535.40,
Jcr4S02577.10, Jcr4S23321.10, Jcr4U29080.10, Jcr4S19143.10, Jcr4S00816.100, Jcr4S13967.10, Jcr4S26704.60, Jcr4S21836.10, Jcr4U31042.10, Jcr4S10290.20, Jcr4S20747.10, Jcr4S00921.40, Jcr4U29371.10, Jcr4S26071.10, Jcr4S11205.30, Jcr4S20885.30, Jcr4S01962.90, Jcr4S13367.10, Jcr4S05779.20, Jcr4S08062.40, Jcr4S03391.60, Jcr4S16574.10, Jcr4S01984.10, Jcr4S19778.10, Jcr4S01456.10,
Jcr4S02521.40, Jcr4S15639.20, Jcr4S06554.10, Jcr4S20588.30, Jcr4U35427.10, Jcr4S05481.40, Jcr4S04386.10, Jcr4U29038.10, Jcr4S00600.120, Jcr4S02009.30, Jcr4S00307.30, Jcr4S01346.10, Jcr4S05517.30, Jcr4S12198.10, Jcr4S13189.50, Jcr4S03697.10, Jcr4U30517.10, Jcr4U33767.10, Jcr4S00776.20, Jcr4S28556.10, Jcr4S02291.40, Jcr4S02695.30, Jcr4S06291.20, Jcr4S22749.10, Jcr4S05762.30,
Jcr4S27364.10, Jcr4S20583.20, Jcr4S07191.40, Jcr4S05932.30, Jcr4S18076.10, Jcr4S21372.20, Jcr4S03233.40, Jcr4S11835.10, Jcr4S16746.10, Jcr4S03166.20, Jcr4S07212.30, Jcr4S21151.20, Jcr4U29929.30, Jcr4S03640.40, Jcr4U29121.10, Jcr4S25463.10, Jcr4S16959.40, Jcr4S14324.20, Jcr4S26894.20, Jcr4S09385.50, Jcr4S04450.40, Jcr4S01158.70, Jcr4S13693.10, Jcr4S16358.10, Jcr4S03512.10,
Jcr4S05501.20, Jcr4S00154.10, Jcr4S03152.20, Jcr4S14952.10, Jcr4S02434.50, Jcr4S00474.30, Jcr4S00578.90, Jcr4S00258.50, Jcr4S04880.10, Jcr4S00680.10, Jcr4S20737.50, Jcr4U36063.10, Jcr4S00584.70, Jcr4S24891.10, Jcr4S04826.60, Jcr4S00351.80, Jcr4U30500.10, Jcr4S23639.10, Jcr4S02867.50, Jcr4S02569.40, Jcr4S13647.50, Jcr4S02955.20, Jcr4S04752.20, Jcr4S09539.30, Jcr4S04922.20,
Jcr4S11847.30, Jcr4S06545.20, Jcr4S01290.70, Jcr4S28018.20, Jcr4S00024.20, Jcr4S07442.20, Jcr4S02300.50, Jcr4S28018.10, Jcr4S21290.30, Jcr4S03870.30, Jcr4S02027.30, Jcr4S00092.20, Jcr4S19945.20, Jcr4S18761.30, Jcr4S26061.10, Jcr4S20565.10, Jcr4S02624.10, Jcr4S11410.40, Jcr4U31252.20, Jcr4S08918.20, Jcr4S01490.30, Jcr4S01546.40, Jcr4S02862.70, Jcr4S00555.60, Jcr4S04290.20,
Jcr4U34937.10, Jcr4S11405.30, Jcr4S10916.10, Jcr4S01497.20, Jcr4U30601.10, Jcr4S03438.50, Jcr4S07606.20, Jcr4S03342.60, Jcr4S03021.30, Jcr4S01862.10, Jcr4S05767.10, Jcr4S03539.30, Jcr4S00074.30, Jcr4S16636.20, Jcr4S20337.10, Jcr4S00808.10, Jcr4S20271.10, Jcr4S21352.10, Jcr4S21876.10, Jcr4S10605.10, Jcr4S01276.170, Jcr4U29207.10, Jcr4S07751.10, Jcr4S02781.50, Jcr4U32506.10,
Jcr4S03524.30, Jcr4S01176.60, Jcr4S01147.20, Jcr4S01921.20, Jcr4S07397.10, Jcr4S28587.10, Jcr4S22344.10, Jcr4S00456.10, Jcr4S00170.40, Jcr4S05841.10, Jcr4S07994.20, Jcr4S00384.10, Jcr4S08052.40, Jcr4S04574.20, Jcr4S00754.20, Jcr4S01379.10, Jcr4S01749.60, Jcr4S07500.10, Jcr4S09652.20, Jcr4S00877.10, Jcr4S10259.30, Jcr4S01794.30, Jcr4S00364.70, Jcr4S19766.10, Jcr4S01887.20,
Jcr4S01359.20, Jcr4S05595.30, Jcr4S17767.10, Jcr4U37579.10, Jcr4U29105.20, Jcr4S04240.30, Jcr4S13934.10, Jcr4S21108.10, Jcr4S02270.10, Jcr4S00084.90, Jcr4S00006.280, Jcr4S02379.10, Jcr4S16860.10, Jcr4S06898.80, Jcr4S00096.230, Jcr4S00225.90, Jcr4U30830.20, Jcr4S00083.10, Jcr4S01338.30, Jcr4S13051.10, Jcr4U31186.20, Jcr4S11167.20, Jcr4S22645.10, Jcr4S01485.10, Jcr4S00353.50,
Jcr4S00340.80, Jcr4S00743.10, Jcr4S00770.130, Jcr4S11093.10, Jcr4S00168.10, Jcr4S24999.10, Jcr4S00668.20, Jcr4S19175.10, Jcr4S02920.20, Jcr4S04316.10, Jcr4S27876.20, Jcr4S00021.330, Jcr4S04450.10, Jcr4S03420.60, Jcr4U35337.10, Jcr4S20312.30, Jcr4S21404.30, Jcr4S00008.300, Jcr4S16027.20, Jcr4U28881.20, Jcr4S02053.20, Jcr4S01630.30, Jcr4S00867.50, Jcr4S04506.10, Jcr4S06403.10,
Jcr4S13235.20, Jcr4S04046.30, Jcr4S02971.30, Jcr4S21860.10, Jcr4S02887.10, Jcr4U38918.10, Jcr4S09196.10, Jcr4S02275.50, Jcr4S15973.20, Jcr4S08221.30, Jcr4S05047.30, Jcr4S21837.10, Jcr4S01100.20, Jcr4S00476.10, Jcr4S02764.10, Jcr4S01188.20, Jcr4S02739.10, Jcr4S00859.30, Jcr4S20305.20, Jcr4S09904.10, Jcr4S01823.40, Jcr4S00650.30, Jcr4S02527.10, Jcr4S21358.20, Jcr4S26995.20,
Jcr4S18452.10, Jcr4S02923.20, Jcr4S14188.10, Jcr4S00262.80, Jcr4U39004.10, Jcr4S07015.30, Jcr4S26002.10, Jcr4S02162.20, Jcr4S09373.30, Jcr4S00782.30, Jcr4S00066.200, Jcr4S03748.50, Jcr4S02166.10, Jcr4S16291.10, Jcr4U33520.10, Jcr4S01274.70, Jcr4S03634.30, Jcr4U38991.10, Jcr4S00937.60, Jcr4S02590.30, Jcr4S00135.110, Jcr4S18311.10, Jcr4S12442.10, Jcr4S00004.220, Jcr4S04942.10,
Jcr4S04739.40, Jcr4U29599.10, Jcr4U31502.10, Jcr4U28892.20, Jcr4S02098.10, Jcr4S03737.20, Jcr4S01832.10, Jcr4U29165.10, Jcr4S06242.10, Jcr4S09058.10, Jcr4S12539.20, Jcr4S10529.40, Jcr4S00182.60, Jcr4S00208.230, Jcr4S02850.10, Jcr4S00797.10, Jcr4S26617.20, Jcr4U32245.10, Jcr4S02510.30, Jcr4S16018.20, Jcr4S20737.60, Jcr4S01610.10, Jcr4S03957.40, Jcr4S02554.40, Jcr4S00651.20,
Jcr4U34994.10, Jcr4S01654.20, Jcr4S00636.30, Jcr4S20265.10, Jcr4S00101.170, Jcr4U34411.10, Jcr4S01272.60, Jcr4U32184.10, Jcr4S24556.10, Jcr4U31181.20, Jcr4S08357.60, Jcr4U34740.10, Jcr4S00173.50, Jcr4S01391.20, Jcr4S09111.20, Jcr4S00303.20, Jcr4S03116.50, Jcr4S03927.10, Jcr4S01188.70, Jcr4S12790.10, Jcr4S21485.20, Jcr4S00335.90, Jcr4S26053.20, Jcr4U31341.10, Jcr4S11402.30,
Jcr4S00094.110, Jcr4S00182.100, Jcr4S01139.30, Jcr4S07331.50, Jcr4U33553.10, Jcr4S01932.20, Jcr4S09713.20, Jcr4S00528.40, Jcr4S25694.30, Jcr4S00036.240, Jcr4S20085.10, Jcr4S00004.20, Jcr4S05980.10, Jcr4S00377.60, Jcr4S00433.120, Jcr4S00939.10, Jcr4S07070.30, Jcr4S10963.60, Jcr4S01164.10, Jcr4S02818.10, Jcr4S12959.20, Jcr4S16897.20, Jcr4S06826.10, Jcr4S00948.100, Jcr4S04389.60,
Jcr4S21513.10, Jcr4S13172.50, Jcr4S03665.50, Jcr4S02300.10, Jcr4S04259.10, Jcr4U29060.10, Jcr4S00708.50, Jcr4S26812.10, Jcr4S13882.20, Jcr4U30537.10, Jcr4S20546.30, Jcr4S17685.10, Jcr4S00898.40, Jcr4S00576.70, Jcr4S06794.10, Jcr4S03025.20, Jcr4S04391.10, Jcr4S07967.10, Jcr4S05378.10, Jcr4U33487.10, Jcr4S02743.20, Jcr4S01823.30, Jcr4U29023.20, Jcr4S02665.10, Jcr4S01847.40,
Jcr4U28881.30, Jcr4S04090.10, Jcr4S00003.280, Jcr4S00012.40, Jcr4S00049.80, Jcr4S03074.10, Jcr4S10926.30, Jcr4S02539.80, Jcr4S00235.140, Jcr4U38933.10, Jcr4S10092.20, Jcr4S26180.10, Jcr4S11577.20, Jcr4S09705.40, Jcr4S00895.60, Jcr4S27827.10, Jcr4S01015.60, Jcr4S14013.20, Jcr4S00818.120, Jcr4S00256.60, Jcr4S28176.20, Jcr4U28880.20, Jcr4S06217.30, Jcr4S01996.20, Jcr4S03356.50,
Jcr4S01813.40, Jcr4S25659.20, Jcr4S00241.40, Jcr4S00550.20, Jcr4S05036.40, Jcr4S25150.10, Jcr4S00004.460, Jcr4S16780.20, Jcr4S09658.10, Jcr4S24935.10, Jcr4S26628.10, Jcr4S12232.20, Jcr4S10362.10, Jcr4S04662.10, Jcr4S00668.50, Jcr4S00716.10, Jcr4S00098.130, Jcr4U36621.10, Jcr4S01297.30, Jcr4S04709.20, Jcr4U34530.10, Jcr4S21404.10, Jcr4S04625.50, Jcr4S00613.10, Jcr4S05491.10,
Jcr4S03691.10, Jcr4S10164.10, Jcr4S00017.90, Jcr4S08307.10, Jcr4S03683.10, Jcr4S27482.10, Jcr4U29883.40, Jcr4S21558.10, Jcr4S06379.20, Jcr4S00496.50, Jcr4S18217.10, Jcr4U33557.10, Jcr4S27917.20, Jcr4S10446.10, Jcr4S05612.40, Jcr4S01637.30, Jcr4S17040.10, Jcr4S01861.40, Jcr4U28896.40, Jcr4S00326.40, Jcr4S03193.10, Jcr4S04154.20, Jcr4S03629.40, Jcr4S06321.40, Jcr4S02722.10,
Jcr4S05708.10, Jcr4S16878.20, Jcr4S15587.10, Jcr4S05255.10, Jcr4S00008.130, Jcr4S04994.20, Jcr4S00489.30, Jcr4S01130.40, Jcr4S13982.10, Jcr4S19304.10, Jcr4S02493.10, Jcr4S00991.40, Jcr4S04511.20, Jcr4S08715.10, Jcr4S04191.10, Jcr4S02824.20, Jcr4S24250.10, Jcr4S01322.80, Jcr4S01215.30, Jcr4S08110.20, Jcr4S01328.20, Jcr4S03327.20, Jcr4S06367.20, Jcr4S01276.110, Jcr4S04757.10,
Jcr4S00345.80, Jcr4S04274.40, Jcr4S00858.70, Jcr4S00271.90, Jcr4S02532.30, Jcr4S12115.20, Jcr4S09212.10, Jcr4S05104.20, Jcr4S01682.50, Jcr4S14272.10, Jcr4S16535.10, Jcr4S26834.10, Jcr4S09472.10, Jcr4S01269.80, Jcr4S00721.40, Jcr4S01023.60, Jcr4S00499.70, Jcr4S03504.40, Jcr4S02794.30, Jcr4S02463.80, Jcr4U29901.10, Jcr4S09068.10, Jcr4S00679.30, Jcr4S00343.110, Jcr4S20969.20,
Jcr4S02102.40, Jcr4S13125.10, Jcr4S00591.100, Jcr4S16601.40, Jcr4U32690.10, Jcr4S13373.20, Jcr4S03729.30, Jcr4S11109.10, Jcr4S03283.30, Jcr4S08175.30, Jcr4S11136.20, Jcr4S01671.10, Jcr4S08174.20, Jcr4S27609.10, Jcr4U33492.10, Jcr4S02441.10, Jcr4S16202.10, Jcr4S02139.50, Jcr4S11410.30, Jcr4S01426.60, Jcr4S00543.100, Jcr4S00575.60, Jcr4S00092.70, Jcr4S00168.160, Jcr4S11438.60,
Jcr4S02701.20, Jcr4U32897.10, Jcr4S05612.30, Jcr4S00021.310, Jcr4S12983.20, Jcr4S00005.20, Jcr4S19207.10, Jcr4S19410.20, Jcr4S15610.20, Jcr4S01556.80, Jcr4S00089.140, Jcr4S13360.30, Jcr4S17222.20, Jcr4S02034.30, Jcr4S01162.90, Jcr4S27062.20, Jcr4S02509.10, Jcr4U35157.20, Jcr4S06593.10, Jcr4S11591.50, Jcr4U32164.20, Jcr4S00913.20, Jcr4S02898.60, Jcr4S00155.60, Jcr4S02558.40,
Jcr4S10158.10, Jcr4S11085.10, Jcr4S03926.30, Jcr4S00953.50, Jcr4S04509.10, Jcr4S00049.100, Jcr4S01675.20, Jcr4S00297.10, Jcr4S07263.30, Jcr4S21599.10, Jcr4S18336.20, Jcr4S00042.160, Jcr4S08550.10, Jcr4S10509.10, Jcr4S00292.30, Jcr4S07054.20, Jcr4S00698.20, Jcr4S05989.50, Jcr4S02675.10, Jcr4S06804.10, Jcr4U28854.10, Jcr4S00208.190, Jcr4S21207.10, Jcr4S00745.120, Jcr4S00546.20,
Jcr4S00207.10, Jcr4S09686.10, Jcr4S02249.20, Jcr4S04945.20, Jcr4S11719.30, Jcr4S25951.20, Jcr4S03484.10, Jcr4S02750.30, Jcr4S01270.90, Jcr4U31363.10, Jcr4S01285.110, Jcr4S12011.10, Jcr4S27569.10, Jcr4S02942.60, Jcr4S04126.10, Jcr4S00036.50, Jcr4S07174.10, Jcr4S16059.20, Jcr4S20554.10, Jcr4S01650.110, Jcr4S08040.20, Jcr4S00520.50, Jcr4S04644.20, Jcr4S17024.10, Jcr4S14174.20,
Jcr4S08097.20, Jcr4S00785.110, Jcr4S07267.70, Jcr4S20537.10, Jcr4S02469.20, Jcr4S16969.20, Jcr4S21462.50, Jcr4U35030.10, Jcr4S05583.30, Jcr4S15880.30, Jcr4S26904.10, Jcr4S21443.20, Jcr4S01568.50, Jcr4S07192.10, Jcr4S25235.10, Jcr4S16978.20, Jcr4S04190.10, Jcr4S06694.10, Jcr4S03325.50, Jcr4S01070.70, Jcr4S25511.10, Jcr4S00131.110, Jcr4S01129.20, Jcr4S26925.10, Jcr4S00602.60
